One subsystem of SRR22360832_bin.23 (ParkinsonLab/Chicken_microbiome), a genome-scale metabolic model of Candidatus Scatosoma pullistercoris: 9 reactions and 2 genes.

1. L-Tryptophan:2-oxoglutarate aminotransferase, EC 2.6.1.1, 2.6.1.57, 2.6.1.27
   2-Oxoglutarate + L-Tryptophan <=> L-Glutamate + Indolepyruvate  (cytosol)
   Genes: k141_34593_2485_1301
   KEGG R00684; MetaNetX MNXR104947

2. 5-Hydroxy-L-tryptophan:2-oxoglutarate aminotransferase, EC 2.6.1.1, 2.6.1.57, 2.6.1.27
   2-Oxoglutarate + 5-Hydroxy-L-tryptophan <=> L-Glutamate + 5-Hydroxyindolepyruvate  (cytosol)
   Genes: k141_34593_2485_1301
   MetaNetX MNXR107675

3. Indolelactate:NAD+ oxidoreductase, EC 1.1.1.110, 1.1.1.222
   NAD + Indolelactate <=> H+ + NADH + Indolepyruvate  (cytosol)
   Genes: k141_50663_2522_1554
   KEGG R01971; MetaNetX MNXR107253

4. Phenyllactate:NAD+ oxidoreductase, EC 1.1.1.110, 1.1.1.222
   NAD + PLCT <=> H+ + NADH + Phenylpyruvate  (cytosol)
   Genes: k141_50663_2522_1554
   MetaNetX MNXR106955

5. Phenyllactate:NADP+ oxidoreductase, EC 1.1.1.110, 1.1.1.222
   NADP + PLCT <=> H+ + NADPH + Phenylpyruvate  (cytosol)
   Genes: k141_50663_2522_1554
   MetaNetX MNXR106956

6. 4-hydroxyphenyllactate:NAD+ oxidoreductase, EC 1.1.1.110, 1.1.1.222
   NAD + HPL <=> H+ + NADH + p-hydroxyphenylpyruvate  (cytosol)
   Genes: k141_50663_2522_1554
   KEGG R03336; MetaNetX MNXR94842

7. (R)-3-(4-hydroxyphenyl)lactate:NAD+ 2-oxidoreductase, EC 1.1.1.110, 1.1.1.222
   NAD + (R)-3-(4-Hydroxyphenyl)lactate <=> H+ + NADH + p-hydroxyphenylpyruvate  (cytosol)
   Genes: k141_50663_2522_1554
   KEGG R03337; MetaNetX MNXR108103

8. 4-Hydroxyphenyllactate:NADP+ oxidoreductase, EC 1.1.1.110, 1.1.1.222
   NADP + HPL <=> H+ + NADPH + p-hydroxyphenylpyruvate  (cytosol)
   Genes: k141_50663_2522_1554
   KEGG R03338; MetaNetX MNXR108104

9. (R)-3-(4-hydroxyphenyl)lactate:NADP+ 2-oxidoreductase, EC 1.1.1.110, 1.1.1.222
   NADP + (R)-3-(4-Hydroxyphenyl)lactate <=> H+ + NADPH + p-hydroxyphenylpyruvate  (cytosol)
   Genes: k141_50663_2522_1554
   KEGG R03339; MetaNetX MNXR108105

Genes: k141_34593_2485_1301, k141_50663_2522_1554

Subsystem: L-tyrosine degradation V (Stickland reaction)